7-cyano-7-deazaguanine biosynthesis in Halopiger xanaduensis SH-6

Class: Purine metabolism. Proteins placed by automatic annotation (unreviewed entries).

Member: 7-carboxy-7-deazaguanine synthase (EC 4.3.99.3). Genes: queE (Halxa_2680, F8D313)
  6-carboxy-5,6,7,8-tetrahydropterin + H(+) = 7-carboxy-7-carbaguanine + NH4(+) [RHEA:27974]
Member: 7-cyano-7-deazaguanine synthase (EC 6.3.4.20). Genes: queC (Halxa_2681, F8D314)
  7-carboxy-7-carbaguanine + NH4(+) + 2 ATP = 7-cyano-7-carbaguanine + 2 AMP + 2 diphosphate + 2 H(+) [RHEA:27982]
